Oxidative phosphorylation in Marinobacter nauticus

Class: Energy metabolism. Proteins placed by automatic annotation (unreviewed entries).

Member: cytochrome-c oxidase (EC 7.1.1.9). Genes: BEE62_00405 (A0A1M2UTL5), BEE62_11750 (A0A1M2UZE1)
  4 Fe(II)-[cytochrome c] + O2 + 8 H(+)(in) = 4 Fe(III)-[cytochrome c] + 2 H2O + 4 H(+)(out) [RHEA:11436]
Other members. Genes: BEE62_11765 (A0A1M2UZD3)
